Organism: Citrobacter telavivensis. Proteins placed by automatic annotation (unreviewed entries).

Sub-pathway: UDP from UMP (UMPK route)
Step 1 of 1: UMP kinase (EC 2.7.4.22). Genes: pyrH (GBB84_08415, A0A6L5E606)
  UMP + ATP = UDP + ADP [RHEA:24400]

Sub-pathway: CTP from UDP
Step 2 of 2: CTP synthase (glutamine hydrolyzing) (EC 6.3.4.2). Genes: GBB84_08135 (A0A6L5E632)
  UTP + L-glutamine + ATP + H2O = CTP + L-glutamate + ADP + phosphate + 2 H(+) [RHEA:26426]
Step 2 of 2: CTP synthase (glutamine hydrolyzing) (EC 6.3.4.2). Genes: pyrG (GBB84_03300, A0A6L5E5G4)
  UTP + L-glutamine + ATP + H2O = CTP + L-glutamate + ADP + phosphate + 2 H(+) [RHEA:26426]
  UTP + NH4(+) + ATP = CTP + ADP + phosphate + 2 H(+) [RHEA:16597]
  L-glutamine + H2O = L-glutamate + NH4(+) [RHEA:15889]

Pathway: CTP biosynthesis via de novo pathway (pyrimidine metabolism) in Citrobacter telavivensis.
